Organism: Utricularia gibba
Source: MapMan bin assignment (PLAZA 5.0)

Glutamate-glyoxylate transaminase (1):
unitig_749.g13277

Serine-glyoxylate transaminase (1):
unitig_8.g2992

MapMan bin: Photosynthesis > photorespiration > aminotransferase activities
Identifier: 1.3.3
Parent bin: Photosynthesis > photorespiration
Child terms with annotated genes: Photosynthesis > photorespiration > aminotransferase activities > glutamate-glyoxylate transaminase (1); Photosynthesis > photorespiration > aminotransferase activities > serine-glyoxylate transaminase (1)
